A KEGG organism pathway
Organism: Rhodoferax koreensis (Prokaryotes > Bacteria > Betaproteobacteria > Rhodoferax)
The steps and any description are KEGG's general ones. This genome's genes are matched to them by orthology.

Reaction sequence 1 (genes listed for only part of it)
1. Acetyl-CoA => Pyruvate. Reaction R01196 or R10866. No gene is listed for this step.
2. Pyruvate => Phosphoenolpyruvate. ATP + Pyruvate + H2O <=> AMP + Phosphoenolpyruvate + Orthophosphate (R00199, EC 2.7.9.2). Catalysed by pyruvate, water dikinase: RD110_21100.
3. Phosphoenolpyruvate => Oxaloacetate. Orthophosphate + Oxaloacetate <=> H2O + Phosphoenolpyruvate + CO2 (R00345, EC 4.1.1.31). Catalysed by phosphoenolpyruvate carboxylase: RD110_06895.
4. Oxaloacetate => (S)-Malate. (S)-Malate + NAD+ <=> Oxaloacetate + NADH + H+ (R00342, EC 1.1.1.37). Catalysed by malate dehydrogenase: RD110_07205.
5. (S)-Malate <=> Fumarate. (S)-Malate <=> Fumarate + H2O (R01082, EC 4.2.1.2). Catalysed by fumarate hydratase, class I: RD110_11545; fumarate hydratase, class II: RD110_11585, fumC (RD110_22740).
6. Fumarate <=> Succinate. Quinone + Succinate <=> Hydroquinone + Fumarate (R02164, EC 1.3.5.1). Catalysed by succinate dehydrogenase flavoprotein subunit: RD110_07185; succinate dehydrogenase iron-sulfur subunit: sdhB (RD110_07180); succinate dehydrogenase cytochrome b subunit: RD110_07195; succinate dehydrogenase membrane anchor subunit: RD110_07190.
7. Succinate => Succinyl-CoA. ATP + Succinate + CoA <=> ADP + Orthophosphate + Succinyl-CoA (R00405, EC 6.2.1.5). Catalysed by succinyl-CoA synthetase alpha subunit: RD110_26385; succinyl-CoA synthetase beta subunit: RD110_26390.
8. Succinyl-CoA => 2-Oxoglutarate. Reaction R01197. No gene is listed for this step.
9. 2-Oxoglutarate => Isocitrate. Isocitrate + NADP+ <=> 2-Oxoglutarate + CO2 + NADPH + H+ (R00267, EC 1.1.1.42). Catalysed by isocitrate dehydrogenase: RD110_15985, RD110_20520.
10. Isocitrate => cis-Aconitate. Isocitrate <=> cis-Aconitate + H2O (R01900, EC 4.2.1.3). Catalysed by aconitate hydratase: acnA (RD110_21415); aconitate hydratase 2 / 2-methylisocitrate dehydratase: RD110_07220.
11. cis-Aconitate => Citrate. Citrate <=> cis-Aconitate + H2O (R01325, EC 4.2.1.3). Catalysed by aconitate hydratase: acnA; aconitate hydratase 2 / 2-methylisocitrate dehydratase: RD110_07220.
12. Citrate => (3S)-Citryl-CoA. Reaction R01322. No gene is listed for this step.
13. (3S)-Citryl-CoA => Oxaloacetate + Acetyl-CoA. Reaction R00354. No gene is listed for this step.

Further reactions
Acetyl-CoA => Malonyl-CoA. ATP + Acetyl-CoA + HCO3- <=> ADP + Orthophosphate + Malonyl-CoA (R00742, EC 6.4.1.2). Catalysed by acetyl-CoA carboxylase, biotin carboxylase subunit: RD110_09695, RD110_23005; acetyl-CoA carboxylase carboxyl transferase subunit alpha: RD110_12215; acetyl-CoA carboxylase carboxyl transferase subunit beta: RD110_07105; acetyl-CoA carboxylase biotin carboxyl carrier protein: RD110_09680, RD110_09700, RD110_23010.
(R)-Methylmalonyl-CoA <=> Succinyl-CoA (R00833, EC 5.4.99.2). Catalysed by methylmalonyl-CoA mutase: RD110_18480.
3-Methylfumaryl-CoA => (3S)-Citramalyl-CoA. 3-Methylfumaryl-CoA + H2O <=> (3S)-Citramalyl-CoA (R09282, EC 4.2.1.153). Catalysed by 3-methylfumaryl-CoA hydratase: RD110_23575.
Acetoacetyl-CoA => Acetyl-CoA. 2 Acetyl-CoA <=> CoA + Acetoacetyl-CoA (R00238, EC 2.3.1.16, 2.3.1.9). Catalysed by acetyl-CoA C-acetyltransferase: RD110_06375, RD110_12360, RD110_14110, RD110_23215, RD110_26275, RD110_26295, RD110_26305.
10-Formyltetrahydrofolate => 5,10-Methenyltetrahydrofolate. 5,10-Methenyltetrahydrofolate + H2O <=> 10-Formyltetrahydrofolate + H+ (R01655, EC 3.5.4.9). Catalysed by methylenetetrahydrofolate dehydrogenase (NADP+) / methenyltetrahydrofolate cyclohydrolase: RD110_16190.
5,10-Methenyltetrahydrofolate => 5,10-Methylenetetrahydrofolate. 5,10-Methylenetetrahydrofolate + NADP+ <=> 5,10-Methenyltetrahydrofolate + NADPH (R01220, EC 1.5.1.5). Catalysed by methylenetetrahydrofolate dehydrogenase (NADP+) / methenyltetrahydrofolate cyclohydrolase: RD110_16190.
5,10-Methylenetetrahydrofolate => 5-Methyltetrahydrofolate. 5-Methyltetrahydrofolate + NAD+ <=> 5,10-Methylenetetrahydrofolate + NADH + H+ (R07168, EC 1.5.1.54). Catalysed by methylenetetrahydrofolate reductase (NADH): RD110_23100.
Acetyl phosphate <=> Acetate. ATP + Acetate <=> ADP + Acetyl phosphate (R00315, EC 2.7.2.1). Catalysed by acetate kinase: RD110_22860.
Acetate => Acetyl-CoA. ATP + Acetate + CoA <=> AMP + Diphosphate + Acetyl-CoA (R00235, EC 6.2.1.1). Catalysed by acetyl-CoA synthetase: RD110_11125.

The pathway described above: Carbon fixation pathways in prokaryotes - Rhodoferax koreensis
KEGG pathway rhy00720
Class: Metabolism > Energy metabolism
